LOC_Os02g43820 targets (part 6 of 11)
Oryza sativa Japonica Group, PlantRegMap

Genes with the motif in their promoter, continued:
LOC_Os03g57545, LOC_Os06g39200, LOC_Os12g01640, LOC_Os01g23630, LOC_Os01g05210, LOC_Os08g36320, LOC_Os11g19180, LOC_Os12g38130, LOC_Os11g15250, LOC_Os08g21869, LOC_Os01g32920, LOC_Os07g29200, LOC_Os07g32830, LOC_Os06g14830, LOC_Os02g14150, LOC_Os07g16330, LOC_Os03g57980, LOC_Os08g12590, LOC_Os05g48070, LOC_Os12g13370, LOC_Os03g53320, LOC_Os03g06000, LOC_Os03g06200, LOC_Os07g43290, LOC_Os09g21000,
LOC_Os02g16590, LOC_Os01g56070, LOC_Os09g36740, LOC_Os06g28260, LOC_Os11g15000, LOC_Os03g60130, LOC_Os01g22740, LOC_Os02g07770, LOC_Os12g24170, LOC_Os10g27320, LOC_Os03g33400, LOC_Os11g07870, LOC_Os01g40560, LOC_Os03g48610, LOC_Os12g02380, LOC_Os06g05790, LOC_Os09g25310, LOC_Os03g38870, LOC_Os10g32780, LOC_Os10g30190, LOC_Os02g55810, LOC_Os01g69150, LOC_Os02g09900, LOC_Os12g39670, LOC_Os04g12120,
LOC_Os10g39936, LOC_Os01g49670, LOC_Os08g33530, LOC_Os06g43680, LOC_Os11g45590, LOC_Os01g68340, LOC_Os01g64510, LOC_Os05g24760, LOC_Os10g40200, LOC_Os03g03750, LOC_Os03g04260, LOC_Os07g09150, LOC_Os11g33440, LOC_Os06g45250, LOC_Os04g14530, LOC_Os05g16230, LOC_Os08g40180, LOC_Os07g38190, LOC_Os03g18250, LOC_Os01g67360, LOC_Os01g28290, LOC_Os09g04910, LOC_Os05g28350, LOC_Os02g04710, LOC_Os06g28160,
LOC_Os06g08080, LOC_Os12g34820, LOC_Os03g36080, LOC_Os11g37010, LOC_Os01g58754, LOC_Os02g05070, LOC_Os05g31650, LOC_Os04g30230, LOC_Os03g56390, LOC_Os07g13220, LOC_Os06g31340, LOC_Os12g37960, LOC_Os09g12000, LOC_Os04g41820, LOC_Os10g25110, LOC_Os04g27840, LOC_Os05g13870, LOC_Os11g05850, LOC_Os12g39250, LOC_Os03g09830, LOC_Os02g32040, LOC_Os01g32460, LOC_Os01g66200, LOC_Os02g19080, LOC_Os06g33520,
LOC_Os11g37730, LOC_Os08g32900, LOC_Os08g32780, ChrUn.fgenesh.gene.81, LOC_Os08g40080, LOC_Os07g24940, LOC_Os08g23440, LOC_Os04g04230, LOC_Os02g27380, LOC_Os09g01940, LOC_Os03g37620, LOC_Os05g23090, LOC_Os04g19830, LOC_Os04g54090, LOC_Os07g35760, LOC_Os02g11700, LOC_Os06g37130, LOC_Os05g39120, LOC_Os08g44080, LOC_Os12g13740, LOC_Os02g36200, LOC_Os07g13570, LOC_Os10g02830, LOC_Os08g11510, LOC_Os11g13570,
LOC_Os02g49420, LOC_Os06g12860, LOC_Os04g21100, LOC_Os01g43570, LOC_Os05g01190, LOC_Os06g13060, LOC_Os08g36010, LOC_Os07g34920, LOC_Os12g33030, LOC_Os01g52130, LOC_Os06g23770, LOC_Os02g55140, LOC_Os08g42820, LOC_Os12g40450, LOC_Os06g48065, LOC_Os05g30550, LOC_Os06g50780, LOC_Os11g24610, LOC_Os09g37344, LOC_Os05g37050, LOC_Os09g25840, LOC_Os01g08700, LOC_Os11g13500, LOC_Os02g42390, LOC_Os11g38680,
LOC_Os02g58280, LOC_Os08g37020, LOC_Os07g41830, LOC_Os08g16110, LOC_Os01g56160, LOC_Os02g19280, LOC_Os06g32520, LOC_Os03g58690, LOC_Os08g33460, LOC_Os05g16030, LOC_Os03g22530, LOC_Os06g43870, LOC_Os03g25450, LOC_Os06g14550, LOC_Os12g34510, LOC_Os10g11320, LOC_Os04g24414, LOC_Os02g02570, LOC_Os06g07160, LOC_Os02g28980, LOC_Os05g25510, LOC_Os01g60670, LOC_Os02g09500, LOC_Os08g30910, LOC_Os03g61340,
LOC_Os04g31140, LOC_Os06g17390, LOC_Os06g43580, LOC_Os03g03210, LOC_Os09g29610, LOC_Os10g37420, LOC_Os11g07540, LOC_Os04g50180, LOC_Os05g45060, LOC_Os11g42740, LOC_Os05g42110, LOC_Os07g25050, LOC_Os12g11430, LOC_Os05g45940, LOC_Os01g14130, LOC_Os10g39489, LOC_Os05g38620, LOC_Os01g11500, LOC_Os12g01610, LOC_Os06g19820, ChrUn.fgenesh.gene.39, LOC_Os06g38140, LOC_Os03g09820, LOC_Os01g43410, LOC_Os04g32150,
LOC_Os04g41010, LOC_Os01g18340, LOC_Os12g37419, LOC_Os02g55180, LOC_Os04g14820, LOC_Os02g52770, LOC_Os01g60500, LOC_Os07g42680, LOC_Os07g13590, LOC_Os10g28280, LOC_Os11g43310, LOC_Os03g50500, LOC_Os03g18620, LOC_Os01g05280, LOC_Os01g03030, LOC_Os02g53950, LOC_Os01g22720, LOC_Os05g32060, LOC_Os04g36600, LOC_Os10g41280, LOC_Os08g45050, CFL1, LOC_Os06g15180, LOC_Os03g31190, LOC_Os02g04360,
LOC_Os10g02140, LOC_Os04g07090, LOC_Os06g42520, LOC_Os12g17180, LOC_Os03g28040, LOC_Os06g48889, LOC_Os04g18800, LOC_Os10g06890, LOC_Os03g62920, LOC_Os08g12840, LOC_Os02g15040, LOC_Os11g43620, LOC_Os02g03520, LOC_Os09g39390, LOC_Os03g46810, LOC_Os01g71090, LOC_Os06g19540, LOC_Os01g12880, LOC_Os06g21099, LOC_Os07g46510, LOC_Os01g18950, LOC_Os03g62260, LOC_Os03g50380, LOC_Os12g42670, LOC_Os12g07670,
LOC_Os02g24205, LOC_Os01g58870, LOC_Os04g36720, LOC_Os09g38800, LOC_Os01g07660, LOC_Os07g40340, LOC_Os02g26330, LOC_Os03g53090, LOC_Os02g24730, LOC_Os09g01320, LOC_Os05g14034, LOC_Os01g03464, LOC_Os09g16140, LOC_Os06g45140, LOC_Os06g43890, LOC_Os02g51580, LOC_Os10g01810, LOC_Os06g09660, LOC_Os02g46120, LOC_Os04g53490, LOC_Os10g25349, LOC_Os10g28380, LOC_Os01g26280, LOC_Os04g23990, LOC_Os05g47480,
LOC_Os05g25920, LOC_Os11g09720, LOC_Os01g32990, LOC_Os06g51530, LOC_Os03g46350, LOC_Os02g09330, LOC_Os08g34660, LOC_Os03g04140, LOC_Os08g43690, LOC_Os04g57190, LOC_Os03g47110, LOC_Os04g58400, LOC_Os04g13710, LOC_Os06g47320, LOC_Os10g27360, LOC_Os08g24070, LOC_Os04g26140, LOC_Os02g58640, LOC_Os08g19410, LOC_Os07g17780, LOC_Os01g66560, LOC_Os02g58070, LOC_Os07g26540, LOC_Os07g40350, LOC_Os01g72200,
LOC_Os01g27390, LOC_Os04g50660, LOC_Os07g38540, LOC_Os02g03050, LOC_Os12g04380, LOC_Os01g42490, LOC_Os03g18860, LOC_Os11g29340, LOC_Os08g02400, LOC_Os05g03750, LOC_Os03g27160, LOC_Os06g11080, LOC_Os08g15970, LOC_Os01g22570, LOC_Os12g13450, LOC_Os09g33710, LOC_Os10g08240, LOC_Os04g25720, LOC_Os07g35260, LOC_Os07g12410, LOC_Os05g10750, LOC_Os06g26270, LOC_Os08g17330, LOC_Os10g03855, LOC_Os03g40600,
LOC_Os02g47430, LOC_Os11g39030, LOC_Os02g21990, LOC_Os09g02530, LOC_Os01g67570, LOC_Os10g42270, LOC_Os07g01990, LOC_Os06g08620, LOC_Os06g49830, LOC_Os04g35130, LOC_Os01g42550, LOC_Os02g44520, LOC_Os02g29250, LOC_Os12g38980, LOC_Os03g24430, LOC_Os04g31840, LOC_Os12g24290, LOC_Os11g25540, LOC_Os03g15010, LOC_Os01g61870, LOC_Os12g19840, LOC_Os06g09550, LOC_Os02g02770, LOC_Os02g43010, LOC_Os06g29370,
LOC_Os04g51970, LOC_Os02g05199, LOC_Os10g27120, LOC_Os05g11350, LOC_Os09g22490, LOC_Os04g37430, LOC_Os04g50208, LOC_Os03g63420, LOC_Os03g53400, LOC_Os06g01890, LOC_Os06g17830, LOC_Os12g10180, LOC_Os09g37360, LOC_Os10g29460, LOC_Os09g02840, LOC_Os06g12530, LOC_Os02g34350, LOC_Os04g07540, LOC_Os07g41560, LOC_Os11g02200, LOC_Os10g21430, LOC_Os03g14190, LOC_Os01g37600, LOC_Os11g14860, LOC_Os03g22120,
LOC_Os02g09520, LOC_Os08g33540, LOC_Os02g06300, LOC_Os10g13760, LOC_Os01g47270, LOC_Os08g07850, LOC_Os01g37950, LOC_Os01g24620, LOC_Os05g51960, LOC_Os10g24400, LOC_Os08g36840, LOC_Os05g40720, LOC_Os03g19760, LOC_Os02g43810, LOC_Os10g39510, LOC_Os02g03000, LOC_Os01g23060, LOC_Os01g53240, LOC_Os01g15290, LOC_Os02g30630, LOC_Os07g04850, LOC_Os07g08190, LOC_Os05g17230, LOC_Os06g15370, LOC_Os09g01670,
LOC_Os01g18310, LOC_Os10g41490, LOC_Os09g16710, LOC_Os07g24880, LOC_Os06g12070, LOC_Os06g23030, LOC_Os05g37480, LOC_Os05g22630, LOC_Os04g33620, LOC_Os02g08160, LOC_Os09g11410, LOC_Os02g29720, LOC_Os05g15790, LOC_Os01g74050, LOC_Os03g38745, LOC_Os01g54119, LOC_Os02g14610, LOC_Os07g42834, LOC_Os07g49180, LOC_Os10g42760, LOC_Os09g39160, LOC_Os06g34730, LOC_Os01g47910, LOC_Os06g42560, LOC_Os04g14410,
LOC_Os10g36880, LOC_Os11g06410, LOC_Os11g39568, LOC_Os04g26680, LOC_Os09g31180, LOC_Os09g23399, LOC_Os05g46450, LOC_Os10g08570, LOC_Os03g10010, LOC_Os05g43174, LOC_Os06g22960, LOC_Os09g37930, LOC_Os08g40750, LOC_Os11g45130, LOC_Os01g09500, LOC_Os07g38940, LOC_Os03g22190, LOC_Os03g54750, LOC_Os04g58055, LOC_Os11g04330, LOC_Os01g33050, LOC_Os01g04900, LOC_Os01g36610, LOC_Os09g16910, LOC_Os10g11520,
LOC_Os09g29950, LOC_Os07g03418, LOC_Os05g50654, LOC_Os03g52760, LOC_Os01g37825, LOC_Os07g20510, LOC_Os01g35720, LOC_Os03g13100, LOC_Os01g49440, LOC_Os02g04240, LOC_Os01g32540, LOC_Os03g50820, LOC_Os12g07980, LOC_Os08g17610, LOC_Os03g05210, LOC_Os10g36320, LOC_Os09g08840, LOC_Os08g24190, LOC_Os01g08580, LOC_Os08g29390, LOC_Os11g13940, LOC_Os05g21160, LOC_Os03g39284, LOC_Os10g27340, LOC_Os04g37930,
LOC_Os07g06760, LOC_Os02g41540, LOC_Os07g29400, LOC_Os01g61930, LOC_Os03g46424, LOC_Os08g30460, LOC_Os01g27880, LOC_Os02g50630, LOC_Os03g56360, LOC_Os02g03190, LOC_Os05g30500, LOC_Os09g27310, LOC_Os06g38380, LOC_Os01g45050, LOC_Os12g04470, LOC_Os09g06330, LOC_Os06g49290, LOC_Os01g49010, LOC_Os08g08040, LOC_Os09g28850, LOC_Os02g57990, LOC_Os03g56970, LOC_Os07g26640, LOC_Os01g59970, LOC_Os11g17790,
LOC_Os02g13180, LOC_Os08g33154, LOC_Os02g20500, LOC_Os01g10350, LOC_Os03g57880, LOC_Os05g39610, LOC_Os06g40560, LOC_Os04g34140, LOC_Os03g48560, LOC_Os09g11580, LOC_Os04g47630, LOC_Os08g33010, LOC_Os01g01860, LOC_Os07g18760, LOC_Os10g31050, LOC_Os06g12890, LOC_Os01g27280, LOC_Os08g09170, LOC_Os05g25640, LOC_Os02g28030, LOC_Os01g13720, LOC_Os02g56760, LOC_Os12g24050, LOC_Os05g02040, LOC_Os12g38680,
LOC_Os05g35170, LOC_Os12g24540, LOC_Os05g01500, LOC_Os02g02730, LOC_Os06g04190, LOC_Os09g33882, LOC_Os11g43650, LOC_Os01g50430, LOC_Os01g51030, LOC_Os07g45510, LOC_Os10g28290, LOC_Os02g55470, LOC_Os01g15640, LOC_Os04g54270, LOC_Os05g08750, LOC_Os04g22360, LOC_Os05g40650, LOC_Os03g30200, LOC_Os11g06810, LOC_Os02g15870, LOC_Os11g40330, LOC_Os03g54980, LOC_Os04g58330, LOC_Os08g34130, LOC_Os12g32470,
LOC_Os01g44180, LOC_Os07g48520, LOC_Os11g13980, LOC_Os12g11710, LOC_Os11g31500, LOC_Os08g40100, LOC_Os05g20860, LOC_Os01g19350, LOC_Os01g19050, LOC_Os01g14940, LOC_Os03g16480, LOC_Os06g26080, LOC_Os01g03600, LOC_Os02g40220, LOC_Os06g20530, LOC_Os11g31760, LOC_Os06g40570, LOC_Os06g07800, LOC_Os01g05340, LOC_Os08g38950, LOC_Os10g35230, LOC_Os02g35329, LOC_Os03g27550, LOC_Os03g35710, LOC_Os06g01640,
LOC_Os10g38420, LOC_Os06g24030, LOC_Os01g18970, LOC_Os02g47940, LOC_Os04g52800, LOC_Os02g07160, LOC_Os01g49810, LOC_Os02g43960, LOC_Os07g32620, LOC_Os12g06190, LOC_Os12g17010, LOC_Os01g48290, LOC_Os03g31026, LOC_Os06g11180, LOC_Os12g29430, LOC_Os02g03420, LOC_Os07g30110, LOC_Os10g21540, LOC_Os10g20900, LOC_Os11g30030, LOC_Os08g25430, LOC_Os03g54084, LOC_Os01g56190, LOC_Os04g53600, LOC_Os12g34940,
LOC_Os01g01302, LOC_Os11g26630, LOC_Os04g38042, LOC_Os01g38100, LOC_Os10g40120, LOC_Os04g21700, LOC_Os02g21050, LOC_Os07g17490, LOC_Os04g40250, LOC_Os01g59390, LOC_Os10g36860, LOC_Os10g37960, LOC_Os08g37120, LOC_Os03g50364, LOC_Os05g09650, LOC_Os01g08790, LOC_Os11g29230, LOC_Os03g50760, LOC_Os03g53730, LOC_Os02g14874, LOC_Os12g43570, LOC_Os11g27300, LOC_Os06g49320, LOC_Os03g08810, LOC_Os12g17130,
LOC_Os10g30230, LOC_Os10g02940, LOC_Os06g46830, LOC_Os08g19320, LOC_Os12g13780, LOC_Os12g38180, LOC_Os04g25210, LOC_Os06g13420, LOC_Os05g19300, LOC_Os01g34180, LOC_Os10g19850, LOC_Os02g35890, LOC_Os01g43880, LOC_Os07g06890, LOC_Os01g60160, LOC_Os05g45280, LOC_Os12g31880, LOC_Os12g42290, LOC_Os01g43200, LOC_Os08g30290, LOC_Os04g12550, LOC_Os04g06170, LOC_Os04g40120, LOC_Os12g25820, LOC_Os08g37605,
LOC_Os02g35320, LOC_Os07g16960, LOC_Os04g52570, LOC_Os08g24330, LOC_Os12g43140, LOC_Os02g58210, LOC_Os04g37640, LOC_Os02g22460, LOC_Os03g14260, LOC_Os10g32070, LOC_Os05g30010, LOC_Os04g57470, LOC_Os09g29350, LOC_Os06g01960, LOC_Os06g19500, LOC_Os11g18780, LOC_Os08g37820, LOC_Os06g07670, LOC_Os12g35390, LOC_Os06g13070, LOC_Os01g74340, LOC_Os01g48446, LOC_Os12g22900, LOC_Os07g14200, LOC_Os01g72550,
LOC_Os04g57750, LOC_Os06g50760, LOC_Os12g05370, LOC_Os11g13710, LOC_Os11g43130, LOC_Os01g12460, LOC_Os03g32890, LOC_Os07g01920, LOC_Os08g36940, LOC_Os03g43470, LOC_Os02g28770, LOC_Os05g47460, LOC_Os02g01365, LOC_Os02g39240, LOC_Os12g07020, LOC_Os06g44860, LOC_Os03g59350, LOC_Os04g43120, LOC_Os12g27025, LOC_Os03g50110, LOC_Os01g24720, LOC_Os11g40140, LOC_Os06g15570, LOC_Os06g39670, LOC_Os08g28300,
LOC_Os01g39120, LOC_Os02g09560, LOC_Os11g45290, LOC_Os07g39400, LOC_Os01g65200, LOC_Os12g04490, LOC_Os05g47970, LOC_Os05g41570, LOC_Os07g01550, LOC_Os06g39220, LOC_Os01g35760, LOC_Os06g35524, LOC_Os07g31550, LOC_Os01g65970, LOC_Os02g02860, LOC_Os04g25490, LOC_Os01g16090, LOC_Os05g41080, LOC_Os05g06910, LOC_Os07g32412, LOC_Os06g42205, LOC_Os07g03368, LOC_Os05g35490, LOC_Os03g62040, LOC_Os03g17200,
LOC_Os02g39540, LOC_Os01g61310, LOC_Os10g16810, LOC_Os08g32940, LOC_Os04g12620, LOC_Os03g22740, LOC_Os02g17990, LOC_Os05g26180, LOC_Os12g42920, LOC_Os07g28110, LOC_Os05g09350, LOC_Os12g13110, LOC_Os01g08300, LOC_Os11g04200, LOC_Os08g28050, LOC_Os11g02120, LOC_Os05g51810, LOC_Os05g12140, LOC_Os03g06870, LOC_Os06g50679, LOC_Os06g44390, LOC_Os04g02360, LOC_Os08g29740, LOC_Os04g01520, LOC_Os02g54670,
LOC_Os05g25670, LOC_Os02g54290, LOC_Os07g01190, LOC_Os12g42330, LOC_Os12g03610, LOC_Os06g25240, LOC_Os07g31790, LOC_Os09g20590, LOC_Os02g28750, LOC_Os03g24520, LOC_Os03g62770, LOC_Os12g11140, LOC_Os08g01840, LOC_Os01g33630, LOC_Os06g16140, LOC_Os03g19880, LOC_Os07g33330, LOC_Os01g62120, LOC_Os09g28760, LOC_Os02g30330, LOC_Os07g41970, LOC_Os10g37490, LOC_Os02g07970, LOC_Os12g28930, LOC_Os03g50090,
LOC_Os10g42970, LOC_Os06g07590, LOC_Os04g42530, LOC_Os08g14640, LOC_Os05g30650, LOC_Os03g36419, LOC_Os05g02160, LOC_Os01g07160, LOC_Os09g07050, LOC_Os01g18150, LOC_Os09g32040, LOC_Os06g42660, LOC_Os10g37980, LOC_Os02g54720, LOC_Os01g54650, LOC_Os07g09840, LOC_Os02g43380, LOC_Os12g32120, LOC_Os04g40750, LOC_Os08g43220, LOC_Os04g55310, LOC_Os07g08520, LOC_Os02g55380, LOC_Os09g20420, LOC_Os07g32670,
LOC_Os03g37490, LOC_Os09g21170, LOC_Os10g03530, LOC_Os05g48300, LOC_Os10g16460, LOC_Os08g40350, LOC_Os01g74360, LOC_Os02g40630, ChrSy.fgenesh.gene.37, LOC_Os02g21185, LOC_Os08g15330, LOC_Os11g07090, LOC_Os12g08720, LOC_Os01g47256, LOC_Os10g05710, LOC_Os03g32630, LOC_Os08g31810, LOC_Os09g13530, LOC_Os03g15290, LOC_Os10g22980, LOC_Os08g44210, LOC_Os10g05210, LOC_Os04g28010, LOC_Os01g33070, LOC_Os06g45240,
LOC_Os03g51040, LOC_Os12g24590, LOC_Os04g29850, LOC_Os05g41172, LOC_Os06g37440, LOC_Os03g10510, LOC_Os01g53650, LOC_Os02g43320, LOC_Os12g23700, ChrUn.fgenesh.gene.38, LOC_Os11g45550, LOC_Os03g22960, LOC_Os07g27750, LOC_Os06g38370, LOC_Os04g07330, LOC_Os07g41960, LOC_Os06g06802, LOC_Os05g50640, LOC_Os06g30880, LOC_Os02g11020, LOC_Os06g22660, LOC_Os09g37770, LOC_Os09g27690, LOC_Os01g55290, LOC_Os02g38890,
LOC_Os03g53280, LOC_Os06g31380, LOC_Os01g12374, LOC_Os03g58900, LOC_Os05g32930, LOC_Os08g16570, LOC_Os11g11230, LOC_Os03g47100, LOC_Os01g68800, LOC_Os02g06700, LOC_Os04g46639, LOC_Os01g23010, LOC_Os07g30830, LOC_Os06g32310, LOC_Os02g03580, LOC_Os09g29670, LOC_Os03g25830, LOC_Os02g26310, LOC_Os01g33830, LOC_Os12g26270, LOC_Os11g38550, LOC_Os03g17820, LOC_Os03g32526, LOC_Os04g41660, LOC_Os05g03910,
LOC_Os08g32130, LOC_Os11g05320, LOC_Os03g59710, LOC_Os07g36460, LOC_Os02g37510, LOC_Os02g44390, LOC_Os11g46930, LOC_Os06g46440, LOC_Os12g31800, LOC_Os05g07010, LOC_Os02g57150, LOC_Os06g22690, LOC_Os10g06670, LOC_Os06g46890, LOC_Os09g31486, LOC_Os01g13100, LOC_Os12g43900, LOC_Os06g46799, LOC_Os09g23690, LOC_Os02g04270, LOC_Os09g26040, LOC_Os07g47300, LOC_Os05g06840, LOC_Os03g53220, LOC_Os08g15660,
LOC_Os01g19080, LOC_Os04g05150, LOC_Os09g13100, LOC_Os07g03458, LOC_Os08g15220, LOC_Os08g09210, LOC_Os06g35510, LOC_Os08g04280, LOC_Os10g25620, LOC_Os04g42760, LOC_Os07g39770, LOC_Os07g02910, LOC_Os02g19050, LOC_Os08g44660, LOC_Os05g46140, LOC_Os08g33810, LOC_Os09g23480, LOC_Os04g20910, LOC_Os08g13450, LOC_Os12g05510, LOC_Os03g38990, LOC_Os05g02590, LOC_Os09g16720, LOC_Os09g22500, LOC_Os10g37690,
LOC_Os04g44770, LOC_Os04g37890, LOC_Os08g20750, LOC_Os12g32210, LOC_Os02g48280, LOC_Os06g05540, LOC_Os08g08890, LOC_Os12g27120, LOC_Os03g01430, LOC_Os03g19650, LOC_Os07g22390, LOC_Os11g05420, LOC_Os10g30340, LOC_Os03g10200, LOC_Os05g13804, LOC_Os10g04074, LOC_Os01g06400, LOC_Os08g34850, LOC_Os01g36460, LOC_Os05g50330, LOC_Os03g27030, LOC_Os03g19800, LOC_Os02g16160, LOC_Os11g38959, LOC_Os01g16440,
LOC_Os02g41520, LOC_Os01g20190, LOC_Os01g38660, LOC_Os04g14730, LOC_Os09g31120, LOC_Os02g45950, LOC_Os02g25020, LOC_Os03g19520, LOC_Os11g14980, LOC_Os02g07810, LOC_Os06g48700, LOC_Os09g25640, LOC_Os06g07490, LOC_Os04g34440, LOC_Os04g33280, LOC_Os07g12340, LOC_Os07g41360, LOC_Os03g20140, LOC_Os12g23500, LOC_Os04g41300, LOC_Os04g50790, LOC_Os01g37970, LOC_Os01g17000, LOC_Os03g40290, LOC_Os02g54254,
LOC_Os02g54810, LOC_Os08g36410, LOC_Os01g57910, LOC_Os02g56980, LOC_Os03g06610, LOC_Os04g26450, LOC_Os06g28910, LOC_Os07g05710, LOC_Os11g18770, LOC_Os08g22354, LOC_Os06g48210, LOC_Os07g23460, LOC_Os06g15200, LOC_Os02g08100, LOC_Os07g18710, LOC_Os12g02180, LOC_Os09g28270, LOC_Os04g34050, LOC_Os05g33240, LOC_Os06g33170, LOC_Os05g09660, LOC_Os02g16290, LOC_Os02g17200, LOC_Os02g03210, LOC_Os07g24170,
LOC_Os01g52880, LOC_Os12g39320, LOC_Os08g30810, LOC_Os12g28420, LOC_Os12g32250, LOC_Os06g27610, LOC_Os02g22500, LOC_Os09g10610, LOC_Os01g42130, LOC_Os08g13600, LOC_Os06g01510, LOC_Os07g32890, LOC_Os07g34880, LOC_Os11g17810, LOC_Os11g15590, LOC_Os07g40520, LOC_Os04g52850, LOC_Os04g54380, LOC_Os11g38990, LOC_Os11g33160, LOC_Os04g26994, LOC_Os11g32910, LOC_Os03g49210, LOC_Os10g32420, LOC_Os01g63400,
LOC_Os04g25380, LOC_Os05g40530, LOC_Os03g38300, LOC_Os08g41250, LOC_Os01g70650, LOC_Os06g10980, LOC_Os08g35740, LOC_Os10g34700, LOC_Os12g05190, LOC_Os06g09840, LOC_Os03g16880, LOC_Os05g03865, LOC_Os04g49580, LOC_Os11g47760, LOC_Os06g13960, LOC_Os06g07380, LOC_Os04g11750, LOC_Os05g24060, LOC_Os12g30990, LOC_Os02g30050, LOC_Os04g51600, LOC_Os12g11990, LOC_Os09g38530, LOC_Os07g48720, LOC_Os10g23230,
LOC_Os09g15690, LOC_Os07g36320, LOC_Os01g02334, LOC_Os02g33790, LOC_Os09g27860, LOC_Os10g39520, LOC_Os02g10450, LOC_Os04g38270, LOC_Os11g25330, LOC_Os03g11430, LOC_Os03g44840, LOC_Os09g23050, LOC_Os08g03890, LOC_Os06g47834, LOC_Os06g16030, LOC_Os04g31040, LOC_Os03g07810, LOC_Os02g56990, LOC_Os08g25380, LOC_Os04g51250, LOC_Os10g30250, LOC_Os01g46210, LOC_Os03g14258, LOC_Os05g42330, LOC_Os03g30610,
LOC_Os10g28770, LOC_Os02g04400, LOC_Os04g59400, LOC_Os05g33010, LOC_Os06g04620, LOC_Os02g04900, LOC_Os06g04380, LOC_Os05g29974, LOC_Os08g16470, LOC_Os12g22720, LOC_Os12g38250, LOC_Os02g04770, LOC_Os03g59370, LOC_Os05g04530, LOC_Os09g23180, LOC_Os05g01880, LOC_Os03g51210, LOC_Os03g11800, LOC_Os02g38589, LOC_Os06g43070, LOC_Os11g05370, LOC_Os07g34730, LOC_Os05g46040, LOC_Os12g25210, LOC_Os06g26280,
LOC_Os01g60150, LOC_Os07g23630, LOC_Os10g02670, LOC_Os10g32110, LOC_Os05g30490, LOC_Os01g47880, LOC_Os06g07850, LOC_Os07g36720, LOC_Os12g14764, LOC_Os01g15530, LOC_Os03g18020, LOC_Os10g10724, LOC_Os11g05110, LOC_Os04g06360, LOC_Os02g06490, LOC_Os03g38890, LOC_Os07g04460, LOC_Os03g56400, LOC_Os04g40970, LOC_Os03g21130, LOC_Os11g18980, LOC_Os05g25760, LOC_Os09g16660, LOC_Os06g11160, LOC_Os04g01130,
LOC_Os04g08630, LOC_Os04g28100, LOC_Os10g17110, LOC_Os06g28680, LOC_Os06g50140, LOC_Os10g33570, LOC_Os01g33900, LOC_Os04g10420, LOC_Os10g04600, LOC_Os02g54080, LOC_Os02g36749, LOC_Os01g71880, LOC_Os04g45040, LOC_Os03g43410, LOC_Os07g18030, LOC_Os09g38730, LOC_Os12g35260, LOC_Os07g09960, LOC_Os12g28910, LOC_Os09g14750, LOC_Os03g60100, LOC_Os06g44980, LOC_Os04g30570, LOC_Os06g06420, LOC_Os01g17450,
LOC_Os11g39390, LOC_Os07g08410, LOC_Os03g43190, LOC_Os08g13240, LOC_Os10g11220, LOC_Os06g39140, LOC_Os09g27980, LOC_Os01g03010, LOC_Os08g04570, LOC_Os09g12615, LOC_Os04g51270, LOC_Os02g31960, LOC_Os03g48300, LOC_Os02g27020, LOC_Os07g40930, LOC_Os10g38100, LOC_Os01g49780, LOC_Os06g36810, LOC_Os03g52620, WRKY51, LOC_Os07g40680, LOC_Os11g38810, LOC_Os04g01910, LOC_Os07g12400, LOC_Os09g19150,
LOC_Os06g39070, LOC_Os11g43540, LOC_Os02g57910, LOC_Os03g17570, LOC_Os02g32430, LOC_Os01g56090, LOC_Os05g16570, LOC_Os01g50970, LOC_Os04g40650, LOC_Os06g44440, LOC_Os04g04750, LOC_Os07g11980, LOC_Os10g35920, LOC_Os09g37949, LOC_Os06g06330, LOC_Os07g24710, LOC_Os07g25430, LOC_Os08g24700, LOC_Os08g35830, LOC_Os12g43580, LOC_Os06g41060, LOC_Os09g08590, LOC_Os07g30010, LOC_Os02g10050, LOC_Os01g23460,
LOC_Os11g45680, LOC_Os12g42060, LOC_Os01g53810, LOC_Os03g43330, LOC_Os06g48660, LOC_Os05g16240, LOC_Os03g46600, LOC_Os11g09850, LOC_Os02g04070, LOC_Os02g17700, LOC_Os04g43340, LOC_Os05g39590, LOC_Os04g04660, LOC_Os08g03570, LOC_Os02g30060, LOC_Os02g51210, LOC_Os12g25240, LOC_Os10g38910, LOC_Os02g15700, LOC_Os05g23420, LOC_Os01g13030, LOC_Os08g06360, LOC_Os08g03810, LOC_Os05g11920, LOC_Os02g33460,
LOC_Os03g22220, LOC_Os04g42460, LOC_Os04g01610, LOC_Os02g35730, LOC_Os07g15100, LOC_Os02g50290, LOC_Os03g26760, LOC_Os04g52440, LOC_Os03g26044, LOC_Os04g56654, LOC_Os08g25560, LOC_Os08g13690, LOC_Os08g42790, LOC_Os10g37079, LOC_Os04g43750, LOC_Os10g04060, LOC_Os04g31690, LOC_Os11g47448, LOC_Os11g07560, LOC_Os06g32200, LOC_Os07g35840, LOC_Os09g24730, LOC_Os01g01930, LOC_Os05g31600, LOC_Os09g19990,
LOC_Os03g50350, LOC_Os09g15660, LOC_Os06g51110, LOC_Os05g10360, LOC_Os01g07050, LOC_Os08g28180, LOC_Os11g30130, LOC_Os04g36020, LOC_Os12g27800, LOC_Os03g62750, LOC_Os10g30680, LOC_Os04g18360, LOC_Os07g46630, LOC_Os04g47640, LOC_Os04g22040, LOC_Os05g26990, LOC_Os09g09360, LOC_Os12g20410, LOC_Os04g21060, LOC_Os12g17770, LOC_Os06g27650, LOC_Os04g41900, LOC_Os03g20820, LOC_Os09g36930, LOC_Os09g13970,
LOC_Os07g20900, LOC_Os03g53350, LOC_Os07g02760, LOC_Os12g38310, LOC_Os05g23070, LOC_Os03g45980, LOC_Os03g53740, LOC_Os03g01210, LOC_Os03g45010, LOC_Os12g16030, LOC_Os07g32640, LOC_Os01g67730, LOC_Os06g13990, LOC_Os02g57220, LOC_Os09g32025, LOC_Os02g32870, LOC_Os02g38370, LOC_Os03g06910, LOC_Os09g39330, LOC_Os12g16570, LOC_Os05g14150, LOC_Os10g34071, LOC_Os11g09360, LOC_Os07g04000, LOC_Os12g31520,
LOC_Os03g03890, LOC_Os03g62110, LOC_Os09g26580, LOC_Os11g04954, LOC_Os06g22829, LOC_Os04g49880, LOC_Os05g13860, LOC_Os11g15570, LOC_Os02g57510, LOC_Os11g42450, LOC_Os02g26730, LOC_Os04g45720, LOC_Os06g23930, LOC_Os01g45460, LOC_Os05g19160, LOC_Os10g40060, LOC_Os05g31420, LOC_Os11g26830, LOC_Os02g26850, LOC_Os04g15000, LOC_Os12g12630, LOC_Os02g04924, LOC_Os04g40460, LOC_Os06g23620, LOC_Os08g28190,
LOC_Os11g22810, LOC_Os12g33320, LOC_Os07g35500, LOC_Os11g23810, LOC_Os01g67150, LOC_Os01g18560, LOC_Os09g17700, LOC_Os11g24550, LOC_Os05g12550, LOC_Os12g16310, LOC_Os08g45130, LOC_Os11g39618, LOC_Os08g38680, LOC_Os04g41189, LOC_Os01g19570, LOC_Os08g38720, LOC_Os01g06170, LOC_Os04g52614, LOC_Os11g27090, LOC_Os02g15060, LOC_Os05g41010, LOC_Os09g28250, LOC_Os04g45300, LOC_Os03g37920, LOC_Os01g17410,
LOC_Os04g56646, LOC_Os02g28700, LOC_Os04g32870, LOC_Os03g13579, LOC_Os03g39870, LOC_Os06g43010, LOC_Os12g13480, LOC_Os08g05490, LOC_Os10g17830, LOC_Os03g26850, LOC_Os11g14280, LOC_Os08g23460, LOC_Os05g40130, LOC_Os07g43230, LOC_Os02g03700, LOC_Os01g06420, LOC_Os04g27200, LOC_Os02g08050, LOC_Os05g03210, LOC_Os01g20060, LOC_Os03g60260, LOC_Os07g28230, LOC_Os12g42810, LOC_Os08g01280, LOC_Os06g14710,
LOC_Os11g33220, LOC_Os03g19700, LOC_Os04g11830, LOC_Os10g29880, LOC_Os12g18670, LOC_Os05g49030, LOC_Os02g08490, LOC_Os04g21360, LOC_Os01g34460, LOC_Os10g29690, LOC_Os12g06930, LOC_Os07g19310, LOC_Os09g28190, LOC_Os12g42540, LOC_Os09g08820, LOC_Os09g24680, LOC_Os10g33740, LOC_Os04g36859, LOC_Os11g08060, LOC_Os10g22130, LOC_Os02g57640, LOC_Os07g05680, LOC_Os04g14370, LOC_Os03g02600, LOC_Os03g36050,
LOC_Os12g10240, LOC_Os11g25440, LOC_Os04g40170, LOC_Os04g44400, LOC_Os09g21150, LOC_Os12g42150, LOC_Os02g47600, LOC_Os07g14330, LOC_Os11g07300, LOC_Os11g34330, LOC_Os06g03860, LOC_Os06g40050, LOC_Os05g28510, LOC_Os05g38250, LOC_Os03g36640, LOC_Os08g23090, LOC_Os02g15920, LOC_Os09g08150, LOC_Os01g19230, LOC_Os01g72820, LOC_Os08g38420, LOC_Os06g07350, LOC_Os08g09220, LOC_Os08g42580, LOC_Os08g05720,
LOC_Os02g14670, LOC_Os10g30880, LOC_Os08g32560, LOC_Os01g58980, LOC_Os11g24800, LOC_Os07g38510, LOC_Os08g42910, LOC_Os09g22330, LOC_Os01g12870, LOC_Os08g29690, LOC_Os03g60250, LOC_Os05g44480, LOC_Os03g59540, LOC_Os07g27780, LOC_Os04g29410, LOC_Os12g06650, LOC_Os01g09720, LOC_Os06g23300, LOC_Os06g35840, LOC_Os01g46230, LOC_Os07g45280, LOC_Os11g20554, LOC_Os02g33920, LOC_Os07g48890, LOC_Os12g40540,
LOC_Os06g05100, LOC_Os10g06510, LOC_Os01g14730, LOC_Os07g04530, LOC_Os12g17350, LOC_Os06g15330, LOC_Os10g37990, LOC_Os03g40470, LOC_Os08g44190, LOC_Os06g03620, LOC_Os05g32470, LOC_Os11g24210, LOC_Os10g25260, LOC_Os11g11140, LOC_Os07g45000, LOC_Os12g39520, LOC_Os01g74550, LOC_Os08g14480, LOC_Os03g12238, LOC_Os05g42240, LOC_Os08g43590, LOC_Os08g35150, LOC_Os01g51660, LOC_Os11g23000, LOC_Os02g10220,
LOC_Os06g16710, LOC_Os03g46530, LOC_Os02g21280, LOC_Os03g42230, LOC_Os07g23110, LOC_Os02g24090, LOC_Os04g54390, LOC_Os03g15120, LOC_Os04g07350, LOC_Os10g38770, LOC_Os12g22660, LOC_Os01g42740, LOC_Os05g39800, LOC_Os02g35630, LOC_Os08g26960, LOC_Os03g23980, LOC_Os08g44240, LOC_Os05g02610, LOC_Os03g12330, LOC_Os08g17080, LOC_Os11g17350, LOC_Os04g15570, LOC_Os06g20130, LOC_Os07g38860, LOC_Os01g21620,
LOC_Os05g45570, LOC_Os09g29080, LOC_Os04g34340, LOC_Os05g01680, LOC_Os11g21910, LOC_Os06g19530, LOC_Os12g03700, LOC_Os06g08830, LOC_Os05g10290, LOC_Os10g11170, LOC_Os06g36630, LOC_Os03g20580, LOC_Os03g04960, LOC_Os09g17120, LOC_Os07g44880, LOC_Os11g23850, LOC_Os10g08640, LOC_Os06g08460, LOC_Os10g05430, LOC_Os01g53840, LOC_Os04g25950, LOC_Os11g38070, LOC_Os08g35730, LOC_Os02g54580, LOC_Os04g46370,
LOC_Os03g63650, LOC_Os08g39600, LOC_Os01g36772, LOC_Os03g08630, LOC_Os01g49190, LOC_Os02g15570, LOC_Os06g38500, LOC_Os11g11020, LOC_Os04g05120, LOC_Os05g49164, LOC_Os08g06190, LOC_Os07g06700, LOC_Os06g19370, LOC_Os03g54240, LOC_Os07g07220, LOC_Os07g33050, LOC_Os02g44700, LOC_Os11g20179, LOC_Os03g08800, LOC_Os04g39800, LOC_Os01g45350, LOC_Os10g41790, LOC_Os07g42395, LOC_Os12g33670, LOC_Os05g05530,
LOC_Os10g29340, LOC_Os05g38600, LOC_Os03g25680, LOC_Os10g06800, LOC_Os05g33530, LOC_Os11g07480, LOC_Os04g49000, LOC_Os05g06250, LOC_Os02g32940, LOC_Os10g16930, LOC_Os02g57340, LOC_Os07g26240, LOC_Os10g21470, LOC_Os02g52720, LOC_Os04g14210, LOC_Os06g07120, LOC_Os10g24510, LOC_Os05g38440, LOC_Os10g06939, LOC_Os07g34820, LOC_Os12g18140, LOC_Os10g29610, LOC_Os01g40840, LOC_Os09g26740, LOC_Os02g55910,
LOC_Os07g05500, LOC_Os10g28510, LOC_Os07g19340, LOC_Os07g03690, LOC_Os08g06885, LOC_Os11g05980, LOC_Os08g38570, LOC_Os10g05530, LOC_Os09g38720, LOC_Os05g23180, LOC_Os09g16420, LOC_Os05g45410, LOC_Os05g02030, LOC_Os03g32610, LOC_Os06g06670, LOC_Os09g21110, LOC_Os01g67950, LOC_Os06g11700, LOC_Os03g49650, LOC_Os12g42870, LOC_Os10g09240, LOC_Os12g24530, LOC_Os02g43840, LOC_Os07g09030, LOC_Os06g43710
